Quorum sensing - Corynebacterium ammoniagenes
KEGG pathway camg02024
Organism: Corynebacterium ammoniagenes (Prokaryotes > Bacteria > Actinomycetota > Corynebacterium)
Genes are placed on KEGG's reference pathway by orthology. The organism may not use every step.
Class: Cellular Processes > Cellular community - prokaryotes

Interactions and regulation (reference wiring, genes placed by orthology)
- CAMM_10105 [luxS] is linked to R-THMF (relation type not given).

Genes
- CAMM_10105: S-ribosylhomocysteine lyase [K07173; EC 4.4.1.21]
- CAMM_12645: anthranilate synthase [K01657; EC 4.1.3.27]
- CAMM_12650: anthranilate synthase component II [K01658; EC 4.1.3.27]
- CAMM_04955: phospho-2-dehydro-3-deoxyheptonate aldolase [K01626; EC 2.5.1.54]
- CAMM_08985: phospho-2-dehydro-3-deoxyheptonate aldolase [K01626; EC 2.5.1.54]
- CAMM_01935: long-chain fatty acid--CoA ligase [K01897; EC 6.2.1.3]
- CAMM_01940: long-chain fatty acid--CoA ligase [K01897; EC 6.2.1.3]
- CAMM_01945: long-chain fatty acid--CoA ligase [K01897; EC 6.2.1.3]
- CAMM_04140: long-chain fatty acid--CoA ligase [K01897; EC 6.2.1.3]
- CAMM_01585: Crp/Fnr family transcriptional regulator [K10914]
- CAMM_07100: 5-amino-6-(5-phosphoribosylamino)uracil reductase [K11752; EC 3.5.4.26, 1.1.1.193]
- CAMM_01625: ABC transporter substrate-binding protein [K15580]
- CAMM_01620: ABC transporter permease [K15581]
- CAMM_01615: peptide ABC transporter permease [K15582]
- CAMM_01610: ABC transporter ATP-binding protein [K10823, K15583]
- CAMM_03340: peptide ABC transporter substrate-binding protein [K02035]
- CAMM_04080: peptide ABC transporter substrate-binding protein [K02035]
- CAMM_06295: DNA-binding protein [K02035]
- CAMM_06550: ABC transporter substrate-binding protein [K02035]
- CAMM_03345: peptide ABC transporter permease [K02033]
- CAMM_04075: ABC transporter permease [K02033]
- CAMM_06555: peptide ABC transporter permease [K02033]
- CAMM_10350: ABC transporter permease [K02033]
- CAMM_03350: peptide ABC transporter permease [K02034]
- CAMM_04070: peptide ABC transporter permease [K02034]
- CAMM_06560: peptide ABC transporter permease [K02034]
- CAMM_10345: ABC transporter [K02031]
- CAMM_03355: peptide ABC transporter ATPase [K02031]
- CAMM_04065: ABC transporter ATP-binding protein [K02031]
- CAMM_06565: ABC transporter ATP-binding protein [K02031]
- CAMM_10340: ABC transporter [K02032]
- CAMM_12825: preprotein translocase subunit YidC [K03217]
- CAMM_02295: preprotein translocase subunit SecE [K03073]
- CAMM_07040: preprotein translocase subunit SecG [K03075]
- CAMM_02565: preprotein translocase subunit SecY [K03076]
- CAMM_06280: preprotein translocase subunit YajC [K03210]
- secA (CAMM_06515): preprotein translocase subunit SecA [K03070; EC 7.4.2.8]
- CAMM_09940: preprotein translocase subunit SecA [K03070; EC 7.4.2.8]
- CAMM_05405: cell division protein FtsY [K03110]
- CAMM_05455: signal recognition particle [K03106; EC 3.6.5.4]
